Organism: Avibacterium avium. Proteins placed by automatic annotation (unreviewed entries).

Sub-pathway: FAD from FMN
Step 1 of 1: FAD synthase (EC 2.7.7.2); riboflavin kinase (EC 2.7.1.26). Genes: ribF (NCTC11297_02101, A0A379AUD4)
  FMN + ATP + H(+) = FAD + diphosphate [RHEA:17237]
  riboflavin + ATP = FMN + ADP + H(+) [RHEA:14357]

Pathway: FAD biosynthesis (cofactor biosynthesis) in Avibacterium avium.
